Transport, extracellular in Tepidimonas fonticaldi PL17
Subsystem of EMBL GEMs Tepidimonas fonticaldi PL17, a genome-scale metabolic model of Tepidimonas fonticaldi PL17. It holds 20 reactions and 10 genes.
The model file names no subsystems; reactions are grouped by the subsystem or pathway that their identifiers have in BiGG, VMH, KEGG or MetaCyc, so a group may be only a fragment of its pathway.

reaction | equation | compartment | EC | gene rule | PMID
Acetaldehyde reversible transport | Acetaldehyde [extracellular space] ⇌ Acetaldehyde [cytosol] | several | - | none (spontaneous) | -
L arganine reversible transport via proton symport | L-Arginine [extracellular space] + H+ [extracellular space] → L-Arginine [cytosol] + H+ [cytosol] | several | - | - | -
Benzoate transport (diffusion) | Benzoate [extracellular space] ⇌ Benzoate [cytosol] | several | - | none (spontaneous) | -
Lysine/Cadaverine antiporter | 1,5-Diaminopentane [cytosol] + H+ [extracellular space] + L-Lysine [extracellular space] → H+ [cytosol] + L-Lysine [cytosol] + 1,5-Diaminopentane [extracellular space] | several | - | - | -
CO2 transporter via diffusion | CO2 [extracellular space] ⇌ CO2 [cytosol] | several | - | none (spontaneous) | -
D lactate transport via proton symport | H+ [extracellular space] + D-Lactate [extracellular space] ⇌ H+ [cytosol] + D-Lactate [cytosol] | several | - | - | -
Ethanolamine transport via diffusion  extracellular | Ethanolamine [extracellular space] ⇌ Ethanolamine [cytosol] | several | - | - | -
Guanine reversible transport via proton symport | Guanine [extracellular space] + H+ [extracellular space] → Guanine [cytosol] + H+ [cytosol] | several | - | - | -
H2O transport via diffusion | H2O [extracellular space] ⇌ H2O [cytosol] | several | - | none (spontaneous) | -
H2St | Hydrogen sulfide [extracellular space] ⇌ Hydrogen sulfide [cytosol] | several | - | none (spontaneous) | -
Potassium reversible transport  via proton symport | H+ [extracellular space] + Potassium [extracellular space] → H+ [cytosol] + Potassium [cytosol] | several | - | WP_068606950.1 or WP_068609480.1 | -
Sodium proton antiporter  HNA is 11 | Sodium [cytosol] + H+ [extracellular space] → H+ [cytosol] + Sodium [extracellular space] | several | - | WP_068607454.1 or WP_068607456.1 or WP_068607458.1 or WP_082955332.1 or WP_082955334.1 | -
Ammonia reversible transport | Ammonium [extracellular space] ⇌ Ammonium [cytosol] | several | - | WP_068610593.1 (can also be spontaneous) | -
O2 transport  diffusion | O2 [extracellular space] ⇌ O2 [cytosol] | several | - | none (spontaneous) | -
Phosphate reversible transport via symport | H+ [extracellular space] + Phosphate [extracellular space] ⇌ H+ [cytosol] + Phosphate [cytosol] | several | - | WP_068609212.1 or WP_082955294.1 | -
Pantothenate reversible transport via proton symport | H+ [extracellular space] + (R)-Pantothenate [extracellular space] ⇌ H+ [cytosol] + (R)-Pantothenate [cytosol] | several | - | - | -
Pyridoxine transport via diffusion | Pyridoxine [extracellular space] ⇌ Pyridoxine [cytosol] | several | - | - | -
Spermidine transport out via proton antiport | Spermidine [cytosol] + H+ [extracellular space] → H+ [cytosol] + Spermidine [extracellular space] | several | - | - | -
L-threonine  via sodium symport | Sodium [extracellular space] + L-Threonine [extracellular space] → Sodium [cytosol] + L-Threonine [cytosol] | several | - | - | -
Xanthosine transport in via proton symport | H+ [extracellular space] + Xanthosine [extracellular space] ⇌ H+ [cytosol] + Xanthosine [cytosol] | several | - | - | -

Genes: WP_068606950.1, WP_068609480.1, WP_068607454.1, WP_068607456.1, WP_068607458.1, WP_082955332.1, WP_082955334.1, WP_068610593.1, WP_068609212.1, WP_082955294.1